biotin biosynthesis from 8-amino-7-oxononanoate I

Organism: Shewanella oneidensis MR-1
Source: SONE211586Cyc 22.5 (computationally predicted pathway/genome database)

Identifier: PWY0-1507
Synonyms: biotin biosynthesis from 7-keto-8-aminopelargonate
Pathway class: Biotin Biosynthesis
Evidence: computational

Reactions in order:
1. S-adenosyl-L-methionine + 8-amino-7-oxononanoate <=> S-adenosyl-4-methylthio-2-oxobutanoate + 7,8-diaminopelargonate (EC 2.6.1.62; DAPASYN-RXN)
   enzyme: adenosylmethionine--8-amino-7-oxononanoate aminotransferase BioA, encoded by bioA (SO_2741)
2. CO2 + 7,8-diaminopelargonate + ATP => 3 H+ + dethiobiotin + phosphate + ADP (EC 6.3.3.3; DETHIOBIOTIN-SYN-RXN)
   enzyme: dethiobiotin synthase BioD, encoded by bioD (SO_2737); located in cytosol
3. 2 S-adenosyl-L-methionine + a sulfurated [sulfur carrier] + dethiobiotin + 2 reduced [2Fe-2S] ferredoxin => an unsulfurated [sulfur carrier] + biotin + 2 5'-deoxyadenosine + 2 L-methionine + 2 oxidized [2Fe-2S] ferredoxin (EC 2.8.1.6; 2.8.1.6-RXN)
   enzyme: biotin synthase BioB, encoded by bioB (SO_2740); located in cytosol

Genes (3): bioA, bioD, bioB
